Mannose type O-glycan biosynthesis - Micromonospora cathayae
KEGG pathway mcay00515
Organism: Micromonospora cathayae (Prokaryotes > Bacteria > Actinomycetota > Micromonospora)
Projected from a reference pathway through KEGG orthologs, so not all of it need apply to this organism.
Only part of this genome's gene assignments is listed here.
Class: Metabolism > Glycan biosynthesis and metabolism

Reactions:
- Dolichyl phosphate D-mannose + [Protein]-L-serine => (Man)1 (Ser/Thr)1. Dolichyl phosphate D-mannose + [Protein]-L-serine <=> Dolichyl phosphate + G13027 (R07620, EC 2.4.1.109). Catalysed by dolichyl-phosphate-mannose-protein mannosyltransferase: PVK37_10130.
